Organism: Arachnia propionica F0230a, genome GCF_000277715.1 (Actinomycetota); 3 of 9 orthologous groups of one pathway present.

- PncB, Nicotinate phosphoribosyltransferase (COG1488; EC 6.3.4.21): HMPREF9154_RS04640 (WP_014846045.1, 450 aa)
- NadD, Nicotinate mononucleotide adenylyltransferase (COG1057; EC 2.7.7.18): HMPREF9154_RS08765 (WP_014846828.1, 222 aa)
- NadE, NAD+ synthase (COG0171; EC 6.3.1.5): HMPREF9154_RS10490 (WP_014847160.1, 687 aa)
Not found in this genome: NadB (COG0029), NadA (COG0379), NadC (COG0157), NadR (COG1056), PncC (COG1546), NadR3 (COG3172)

Pathway or system: NAD biosynthesis.
